Organism: Pedobacter changchengzhani. Proteins placed by automatic annotation (unreviewed entries).

Sub-pathway: D-ribose 5-phosphate from beta-D-ribopyranose
Step 2 of 2: ribokinase (EC 2.7.1.15). Genes: rbsK (EZJ43_13695, A0A4V3A006)
  D-ribose + ATP = D-ribose 5-phosphate + ADP + H(+) [RHEA:13697]

Pathway: D-ribose degradation (carbohydrate metabolism) in Pedobacter changchengzhani.
